Organism: Ndongobacter massiliensis Marseille-P3170T, genome GCF_900120375.1 (Tissierellia); 8 of 10 orthologous groups of one pathway present.

- PyrB, Asparta (COG0540; Hte carbamoyltransferase, catalytic subunit): BQ7385_RS04695 (WP_072514483.1, 305 aa)
- AllB, Dihydroorotase (COG0044; EC 3.5.2.3): BQ7385_RS00190 (WP_072513726.1, 456 aa), BQ7385_RS04670 (WP_072514478.1, 474 aa)
- PyrD, Dihydroorotate dehydrogenase (COG0167; EC 1.3.5.2): BQ7385_RS00165 (WP_072513721.1, 1006 aa), BQ7385_RS04680 (WP_072514480.1, 310 aa)
- PyrE, Orotate phosphoribosyltransferase (COG0461; EC 2.4.2.10): BQ7385_RS04690 (WP_072514482.1, 227 aa)
- PyrF, Orotidine-5'-phosphate decarboxylase (COG0284; EC 4.1.1.23): BQ7385_RS04685 (WP_072514481.1, 246 aa)
- Adk, Adenylate kinase (COG0563; EC 2.7.4.3): BQ7385_RS06335 (WP_072514750.1, 215 aa)
- PyrH, Uridylate kinase (COG0528; EC 2.7.4.22): BQ7385_RS03745 (WP_072514311.1, 236 aa)
- PyrG, CTP synthase (UTP-ammonia lyase) (COG0504; EC 6.3.4.2): BQ7385_RS02910 (WP_072514161.1, 536 aa)
Not found in this genome: PyrC (COG0418), Ndk (COG0105)

Pathway or system: Pyrimidine biosynthesis.
